FMN biosynthesis in Hymenobacter sedentarius

Class: Cofactor biosynthesis. Proteins placed by automatic annotation (unreviewed entries).

Sub-pathway: FMN from riboflavin (ATP route)
Step 1 of 1: riboflavin kinase (EC 2.7.1.26); FAD synthase (EC 2.7.7.2). Genes: AUC43_10710 (A0A0U4BZ55)
  riboflavin + ATP = FMN + ADP + H(+) [RHEA:14357]
  FMN + ATP + H(+) = FAD + diphosphate [RHEA:17237]
